Methylamine degradation in Nocardioides immobilis

Class: One-carbon metabolism. Proteins placed by automatic annotation (unreviewed entries).

Other members. Genes: D0Z08_08445 (A0A417Y4T7)
